Pyruvate fermentation in Collinsella aerofaciens ATCC 25986

Class: Fermentation. Proteins placed by automatic annotation (unreviewed entries).

Sub-pathway: formate from pyruvate
Step 1 of 1: formate C-acetyltransferase (EC 2.3.1.54). Genes: pflB (GXM19_06205, A4E924)
  formate + acetyl-CoA = pyruvate + CoA [RHEA:11844]
